L-proline biosynthesis in Methylotuvimicrobium alcaliphilum 20Z

Class: Amino-acid biosynthesis. Proteins placed by automatic annotation (unreviewed entries).

Sub-pathway: L-glutamate 5-semialdehyde from L-glutamate
Step 1 of 2: glutamate 5-kinase (EC 2.7.2.11). Genes: proB (MEALZ_3586, G4SWL8)
  L-glutamate + ATP = L-glutamyl 5-phosphate + ADP [RHEA:14877]
Step 2 of 2: glutamate-5-semialdehyde dehydrogenase (EC 1.2.1.41). Genes: proA (MEALZ_0802, G4T270), proA (MEALZ_1845, G4T291)
  L-glutamate 5-semialdehyde + phosphate + NADP(+) = L-glutamyl 5-phosphate + NADPH + H(+) [RHEA:19541]

Sub-pathway: L-proline from L-glutamate 5-semialdehyde
Step 1 of 1: pyrroline-5-carboxylate reductase (EC 1.5.1.2). Genes: proC (MEALZ_0136, G4SUL1)
  L-proline + NADP(+) = (S)-1-pyrroline-5-carboxylate + NADPH + 2 H(+) [RHEA:14109]
  L-proline + NAD(+) = (S)-1-pyrroline-5-carboxylate + NADH + 2 H(+) [RHEA:14105]
